Pyridoxal 5'-phosphate biosynthesis in Microbacterium lacticum

Class: Cofactor biosynthesis. Proteins placed by automatic annotation (unreviewed entries).

Member: pyridoxal 5'-phosphate synthase (glutamine hydrolyzing) (EC 4.3.3.6). Genes: pdxS (FHX68_0624, A0A4Y3UNW2)
  aldehydo-D-ribose 5-phosphate + D-glyceraldehyde 3-phosphate + L-glutamine = pyridoxal 5'-phosphate + L-glutamate + phosphate + 3 H2O + H(+) [RHEA:31507]
Member: pyridoxal 5'-phosphate synthase (glutamine hydrolyzing) (EC 4.3.3.6); glutaminase (EC 3.5.1.2). Genes: pdxT (FHX68_0625, A0A4Y3UPL6)
  aldehydo-D-ribose 5-phosphate + D-glyceraldehyde 3-phosphate + L-glutamine = pyridoxal 5'-phosphate + L-glutamate + phosphate + 3 H2O + H(+) [RHEA:31507]
  L-glutamine + H2O = L-glutamate + NH4(+) [RHEA:15889]
